# Glycerolipid metabolism - Cytobacillus firmus
KEGG pathway cfir00561
Organism: Cytobacillus firmus (Prokaryotes > Bacteria > Bacilli > Cytobacillus)
Projected from a reference pathway through KEGG orthologs, so not all of it need apply to this organism.
Class: Metabolism > Lipid metabolism

Acylglycerol degradation (module M00098, partly present)
1) Triacylglycerol => 1,2-Diacyl-sn-glycerol. Triacylglycerol + H2O <=> 1,2-Diacyl-sn-glycerol + Fatty acid (R02250, EC 3.1.1.3). Catalysed by triacylglycerol lipase: NAF01_14750, NAF01_14755.
2) 1,2-Diacyl-sn-glycerol => 1-Acylglycerol. 1,2-Diacyl-sn-glycerol + H2O <=> 1-Acylglycerol + Fatty acid (R02687, EC 3.1.1.3). Catalysed by triacylglycerol lipase: NAF01_14750, NAF01_14755.
3) 1-Acylglycerol => Glycerol. Reaction R01351. No gene is listed for this step.

Further reactions
* 1-Acyl-sn-glycerol 3-phosphate => Phosphatidate. Phosphatidate + CoA <=> 1-Acyl-sn-glycerol 3-phosphate + Acyl-CoA (R02241, EC 2.3.1.51). Catalysed by 1-acyl-sn-glycerol-3-phosphate acyltransferase: NAF01_16935, NAF01_17655.
* Glycerol => sn-Glycerol 3-phosphate. ATP + Glycerol <=> ADP + sn-Glycerol 3-phosphate (R00847, EC 2.7.1.30). Catalysed by glycerol kinase: glpK (NAF01_16500).
* Acyl phosphate + sn-Glycerol 3-phosphate => 1-Acyl-sn-glycerol 3-phosphate. Acyl phosphate + sn-Glycerol 3-phosphate <=> 1-Acyl-sn-glycerol 3-phosphate + Orthophosphate (R12241, EC 2.3.1.275). Catalysed by acyl phosphate:glycerol-3-phosphate acyltransferase: plsY (NAF01_01965), plsY (NAF01_10990), NAF01_13325.
* 1,2-Diacyl-sn-glycerol => Phosphatidate. ATP + 1,2-Diacyl-sn-glycerol <=> ADP + Phosphatidate (R02240, EC 2.7.1.107). Catalysed by diacylglycerol kinase (ATP): NAF01_01985.
* 1,2-Diacyl-sn-glycerol => 3-D-Glucosyl-1,2-diacylglycerol. UDP-glucose + 1,2-Diacyl-sn-glycerol <=> UDP + 3-D-Glucosyl-1,2-diacylglycerol (R02689, EC 2.4.1.315). Catalysed by processive 1,2-diacylglycerol beta-glucosyltransferase: NAF01_02285.
* 3-D-Glucosyl-1,2-diacylglycerol => Diglucosyldiacylglycerol. 3-D-Glucosyl-1,2-diacylglycerol + UDP-glucose <=> Diglucosyldiacylglycerol + UDP (R04377, EC 2.4.1.315). Catalysed by processive 1,2-diacylglycerol beta-glucosyltransferase: NAF01_02285.
* Diglucosyldiacylglycerol => Glycerophosphoglycoglycerolipid. Phosphatidylglycerol + Diglucosyldiacylglycerol <=> 1,2-Diacyl-sn-glycerol + Glycerophosphoglycoglycerolipid (R05081, EC 2.7.8.20). Catalysed by lipoteichoic acid synthase: NAF01_10380, NAF01_10625, NAF01_13315, NAF01_22665.
* alpha-Kojibiosyldiacylglycerol => Glycerophosphoglycoglycerolipid. Phosphatidylglycerol + alpha-Kojibiosyldiacylglycerol <=> 1,2-Diacyl-sn-glycerol + Glycerophosphoglycoglycerolipid (R10849, EC 2.7.8.20). Catalysed by lipoteichoic acid synthase: NAF01_10380, NAF01_10625, NAF01_13315, NAF01_22665.
* D-Glyceraldehyde <=> D-Glycerate. D-Glyceraldehyde + NAD+ + H2O <=> D-Glycerate + NADH + H+ (R01752, EC 1.2.1.3). Catalysed by aldehyde dehydrogenase (NAD+): NAF01_11550, NAF01_12425, NAF01_21970.
* D-Glycerate => 2-Phospho-D-glycerate. D-Glycerate + ATP <=> 2-Phospho-D-glycerate + ADP (R08572, EC 2.7.1.165). Catalysed by glycerate 2-kinase: NAF01_12495.
* Glycerol <=> D-Glyceraldehyde. Glycerol + NADP+ <=> D-Glyceraldehyde + NADPH + H+ (R01041, EC 1.1.1.2). Catalysed by alcohol dehydrogenase (NADP+): NAF01_03460.
* Acyl-[acyl-carrier protein] => Acyl phosphate. Acyl-[acyl-carrier protein] + Orthophosphate <=> Acyl phosphate + Acyl-carrier protein (R12240, EC 2.3.1.274). Catalysed by phosphate acyltransferase: plsX (NAF01_08995).

Compounds on the reference map, across all species
UDP-glucose; Acyl-CoA; sn-Glycerol 3-phosphate; D-Glucose 1-phosphate; Glycerone phosphate; Glycerol; Fatty acid; Acyl-[acyl-carrier protein]; Glycerone; 3-Phospho-D-glycerate; D-Glycerate; Phosphatidate; Triacylglycerol; D-Glyceraldehyde; 2-Phospho-D-glycerate; 1,2-Diacyl-sn-glycerol; 1-Acyl-sn-glycerol 3-phosphate; 3-Hydroxypropanal; 1-Acylglycerol; Acyl phosphate; Propane-1,3-diol; 1,2-Diacyl-3-beta-D-galactosyl-sn-glycerol; 3-D-Glucosyl-1,2-diacylglycerol; 2-Acyl-3-O-(beta-D-galactosyl)-sn-glycerol; 1,2-Diacyl-3-[3-(alpha-D-N-acetylneuraminyl)-beta-D-galactosyl]-sn-glycerol; 3-beta-D-Galactosyl-sn-glycerol; Digalactosyl-diacylglycerol; Acyl1-monogalactosyl-diacylglycerol; Diglucosyldiacylglycerol; Glycerophosphoglycoglycerolipid; Lipoteichoic acid; 1,2-Diacyl-3-alpha-D-glucosyl-sn-glycerol; alpha-Kojibiosyldiacylglycerol; UDP-6-sulfoquinovose; Sulfoquinovosyldiacylglycerol; Glycerophosphoglycoglycerolipid; Lipoteichoic acid; 1,2-Diacyl-3-O-[beta-D-galactosyl-(1->6)-beta-D-galactosyl]-sn-glycerol

Related pathways
* Glycolysis / Gluconeogenesis; Fatty acid degradation; Glycerophospholipid metabolism
